UDP-N-acetyl-alpha-D-glucosamine biosynthesis in Micromonospora inaquosa

Class: Nucleotide-sugar biosynthesis. Proteins placed by automatic annotation (unreviewed entries).

Sub-pathway: UDP-N-acetyl-alpha-D-glucosamine from N-acetyl-alpha-D-glucosamine 1-phosphate
Step 1 of 1: UDP-N-acetylglucosamine diphosphorylase (EC 2.7.7.23); glucosamine-1-phosphate N-acetyltransferase (EC 2.3.1.157). Genes: glmU (DLJ59_21080, A0A3N9WI18)
  N-acetyl-alpha-D-glucosamine 1-phosphate + UTP + H(+) = UDP-N-acetyl-alpha-D-glucosamine + diphosphate [RHEA:13509]
  alpha-D-glucosamine 1-phosphate + acetyl-CoA = N-acetyl-alpha-D-glucosamine 1-phosphate + CoA + H(+) [RHEA:13725]
